Respiratory complex I (mitochondrial) in Zea mays

Organism: Zea mays. PlantSEED functional roles with their genes and reactions; genes were assigned by protein similarity to curated Arabidopsis enzymes.

NADH dehydrogenase [ubiquinone] (EC 1.6.5.3) mitochondrial-encoded chain 2, ND2
  genes: GRMZM5G840559_P01
  NADH [inside] + 5 H+ [inside] + Ubiquinone-8 [inside] => NAD [inside] + 4 H+ [outside] + Ubiquinol-8 [inside]
NADH dehydrogenase [ubiquinone] (EC 1.6.5.3) mitochondrial-encoded chain 3, ND3
  genes: GRMZM5G876913_P01
  NADH [inside] + 5 H+ [inside] + Ubiquinone-8 [inside] => NAD [inside] + 4 H+ [outside] + Ubiquinol-8 [inside]
NADH dehydrogenase [ubiquinone] (EC 1.6.5.3) mitochondrial-encoded chain 4, ND4
  genes: GRMZM5G804358_P02
  NADH [inside] + 5 H+ [inside] + Ubiquinone-8 [inside] => NAD [inside] + 4 H+ [outside] + Ubiquinol-8 [inside]
NADH dehydrogenase [ubiquinone] (EC 1.6.5.3) mitochondrial-encoded chain 4L, ND4L
  genes: GRMZM2G475482_P01, GRMZM5G851708_P01
  NADH [inside] + 5 H+ [inside] + Ubiquinone-8 [inside] => NAD [inside] + 4 H+ [outside] + Ubiquinol-8 [inside]
NADH dehydrogenase [ubiquinone] (EC 1.6.5.3) mitochondrial-encoded chain 5, ND5
  genes: GRMZM2G086334_P01, GRMZM5G827449_P01, GRMZM5G834128_P01
  NADH [inside] + 5 H+ [inside] + Ubiquinone-8 [inside] => NAD [inside] + 4 H+ [outside] + Ubiquinol-8 [inside]
NADH dehydrogenase [ubiquinone] 1 alpha subcomplex subunit 1
  genes: GRMZM2G422836_P01, LOC100501943 (GRMZM2G163468_P01)
  NADH [inside] + 5 H+ [inside] + Ubiquinone-8 [inside] => NAD [inside] + 4 H+ [outside] + Ubiquinol-8 [inside]
NADH dehydrogenase [ubiquinone] 1 alpha subcomplex subunit 12
  genes: LOC100192845 (GRMZM2G330213_P01), LOC100285721 (GRMZM2G041028_P01), GRMZM2G481222_P01
  NADH [inside] + 5 H+ [inside] + Ubiquinone-8 [inside] => NAD [inside] + 4 H+ [outside] + Ubiquinol-8 [inside]
NADH dehydrogenase [ubiquinone] 1 alpha subcomplex subunit 13
  genes: LOC100282030 (GRMZM2G004172_P01), LOC100282224 (GRMZM2G070716_P02), LOC103632251 (GRMZM2G443091_P01)
  NADH [inside] + 5 H+ [inside] + Ubiquinone-8 [inside] => NAD [inside] + 4 H+ [outside] + Ubiquinol-8 [inside]
NADH dehydrogenase [ubiquinone] 1 alpha subcomplex subunit 2
  genes: LOC100283792 (GRMZM5G886688_P01), LOC100283003 (GRMZM2G008464_P02)
  NADH [inside] + 5 H+ [inside] + Ubiquinone-8 [inside] => NAD [inside] + 4 H+ [outside] + Ubiquinol-8 [inside]
NADH dehydrogenase [ubiquinone] 1 alpha subcomplex subunit 5
  genes: GRMZM2G051613_P02, LOC100285005 (GRMZM2G018941_P01)
  NADH [inside] + 5 H+ [inside] + Ubiquinone-8 [inside] => NAD [inside] + 4 H+ [outside] + Ubiquinol-8 [inside]
NADH dehydrogenase [ubiquinone] 1 alpha subcomplex subunit 6
  genes: LOC100194239 (GRMZM2G014382_P01)
  NADH [inside] + 5 H+ [inside] + Ubiquinone-8 [inside] => NAD [inside] + 4 H+ [outside] + Ubiquinol-8 [inside]
NADH dehydrogenase [ubiquinone] 1 alpha subcomplex subunit 8
  genes: AC206223.3_FGP010, LOC103634509 (GRMZM2G006085_P01)
  NADH [inside] + 5 H+ [inside] + Ubiquinone-8 [inside] => NAD [inside] + 4 H+ [outside] + Ubiquinol-8 [inside]
NADH dehydrogenase [ubiquinone] 1 alpha subcomplex subunit 9
  genes: LOC100282690 (GRMZM2G143651_P01)
  NADH [inside] + 5 H+ [inside] + Ubiquinone-8 [inside] => NAD [inside] + 4 H+ [outside] + Ubiquinol-8 [inside]
NADH dehydrogenase [ubiquinone] 1 beta subcomplex subunit 10
  genes: LOC100276847 (GRMZM2G456603_P01), LOC100191555 (GRMZM2G173277_P01)
  NADH [inside] + 5 H+ [inside] + Ubiquinone-8 [inside] => NAD [inside] + 4 H+ [outside] + Ubiquinol-8 [inside]
NADH dehydrogenase [ubiquinone] 1 beta subcomplex subunit 2
  genes: LOC100273493 (GRMZM2G106607_P01), LOC100275017 (GRMZM2G181269_P04)
  NADH [inside] + 5 H+ [inside] + Ubiquinone-8 [inside] => NAD [inside] + 4 H+ [outside] + Ubiquinol-8 [inside]
NADH dehydrogenase [ubiquinone] 1 beta subcomplex subunit 3
  genes: LOC100381333 (GRMZM2G421234_P01)
  NADH [inside] + 5 H+ [inside] + Ubiquinone-8 [inside] => NAD [inside] + 4 H+ [outside] + Ubiquinol-8 [inside]
NADH dehydrogenase [ubiquinone] 1 beta subcomplex subunit 7
  genes: GRMZM2G324083_P01, LOC100283425 (GRMZM2G137312_P01)
  NADH [inside] + 5 H+ [inside] + Ubiquinone-8 [inside] => NAD [inside] + 4 H+ [outside] + Ubiquinol-8 [inside]
NADH dehydrogenase [ubiquinone] 1 beta subcomplex subunit 8
  genes: LOC100274725 (GRMZM2G079487_P02), AC234161.1_FGP010
  NADH [inside] + 5 H+ [inside] + Ubiquinone-8 [inside] => NAD [inside] + 4 H+ [outside] + Ubiquinol-8 [inside]
NADH dehydrogenase [ubiquinone] 1 beta subcomplex subunit 9
  genes: LOC100278459 (GRMZM5G864363_P01), GRMZM2G012145_P01, GRMZM2G121421_P01, GRMZM2G700981_P01, LOC100282004 (GRMZM2G115621_P03)
  NADH [inside] + 5 H+ [inside] + Ubiquinone-8 [inside] => NAD [inside] + 4 H+ [outside] + Ubiquinol-8 [inside]
NADH dehydrogenase [ubiquinone] flavoprotein 1 (EC 1.6.5.3) (EC 1.6.99.3)
  genes: LOC100282384 (GRMZM2G040209_P01), LOC100273176 (GRMZM2G024484_P01)
  NADH [inside] + 5 H+ [inside] + Ubiquinone-8 [inside] => NAD [inside] + 4 H+ [outside] + Ubiquinol-8 [inside]
NADH dehydrogenase [ubiquinone] flavoprotein 2 (EC 1.6.5.3) (EC 1.6.99.3)
  genes: LOC100272681 (GRMZM2G067992_P01), LOC100272681 (GRMZM2G097040_P01)
  NADH [inside] + 5 H+ [inside] + Ubiquinone-8 [inside] => NAD [inside] + 4 H+ [outside] + Ubiquinol-8 [inside]
NADH dehydrogenase [ubiquinone] iron-sulfur protein 1 (EC 1.6.5.3) (EC 1.6.99.3)
  genes: LOC100191453 (GRMZM2G145854_P01), LOC100280404 (GRMZM2G126038_P01)
  NADH [inside] + 5 H+ [inside] + Ubiquinone-8 [inside] => NAD [inside] + 4 H+ [outside] + Ubiquinol-8 [inside]
NADH dehydrogenase [ubiquinone] iron-sulfur protein 2 (EC 1.6.5.3) (EC 1.6.99.3)
  genes: GRMZM5G856027_P02, LOC109942203 (GRMZM5G889138_P02), GRMZM2G104553_P01, GRMZM2G031519_P01
  NADH [inside] + 5 H+ [inside] + Ubiquinone-8 [inside] => NAD [inside] + 4 H+ [outside] + Ubiquinol-8 [inside]
NADH dehydrogenase [ubiquinone] iron-sulfur protein 3 (EC 1.6.5.3) (EC 1.6.99.3)
  genes: GRMZM2G442129_P01, GRMZM5G839924_P01
  NADH [inside] + 5 H+ [inside] + Ubiquinone-8 [inside] => NAD [inside] + 4 H+ [outside] + Ubiquinol-8 [inside]
NADH dehydrogenase [ubiquinone] iron-sulfur protein 4
  genes: LOC100193844 (GRMZM2G105207_P02), LOC100281028 (GRMZM2G396397_P01)
  NADH [inside] + 5 H+ [inside] + Ubiquinone-8 [inside] => NAD [inside] + 4 H+ [outside] + Ubiquinol-8 [inside]
NADH dehydrogenase [ubiquinone] iron-sulfur protein 5
  genes: LOC100285915 (GRMZM2G149414_P01)
  NADH [inside] + 5 H+ [inside] + Ubiquinone-8 [inside] => NAD [inside] + 4 H+ [outside] + Ubiquinol-8 [inside]
NADH dehydrogenase [ubiquinone] iron-sulfur protein 6
  genes: AC201891.3_FGP001, GRMZM2G171539_P01, GRMZM2G514583_P01, LOC100280596 (GRMZM2G059556_P01), LOC100284802 (GRMZM2G171236_P01)
  NADH [inside] + 5 H+ [inside] + Ubiquinone-8 [inside] => NAD [inside] + 4 H+ [outside] + Ubiquinol-8 [inside]
NADH dehydrogenase [ubiquinone] iron-sulfur protein 7 (EC 1.6.5.3) (EC 1.6.99.3)
  genes: LOC100127013 (GRMZM5G878308_P03), LOC100127013 (GRMZM2G042034_P03), LOC100192583 (GRMZM2G069061_P01)
  NADH [inside] + 5 H+ [inside] + Ubiquinone-8 [inside] => NAD [inside] + 4 H+ [outside] + Ubiquinol-8 [inside]
NADH dehydrogenase [ubiquinone] iron-sulfur protein 8 (EC 1.6.5.3) (EC 1.6.99.3)
  genes: LOC100283266 (GRMZM2G072806_P01), AC195340.3_FGP002, GRMZM5G866223_P01, GRMZM5G896790_P01, GRMZM2G117124_P01
  NADH [inside] + 5 H+ [inside] + Ubiquinone-8 [inside] => NAD [inside] + 4 H+ [outside] + Ubiquinol-8 [inside]

Class: Energy

MetaCyc pathways covered: aerobic respiration I (cytochrome c); aerobic respiration III (alternative oxidase pathway)